anthocyanidin modification (Arabidopsis)

Organism: Vitis vinifera
Source: GrapeCyc enzyme list, placed on PMN pathways by enzyme name (computationally predicted pathway/genome database)

Identifier: PWY-7450
Synonyms: Arabidopsis anthocyanin A11 biosynthesis
Pathway class: Anthocyanin Biosynthesis
Linked pathways: cyanidin -> anthocyanin biosynthesis
Evidence in the reference record: experimental
References: PMID 20035037, 11830144, 15807784, 21899608, 17425720, 17292360, 17600138, 23298714

Summary (from the reference record of this pathway):
The phenylpropanoid biosynthesis (see phenylpropanoid biosynthesis, initial reactions, phenylpropanoid biosynthesis) generates a multitude of compounds involved in structural integrity, plant defense and interactions with the biotic and abiotic environment [PMID 20035037]. It is also the gateway to a number of phenylpropanoid derivatives, for instance flavonoids which fulfill important roles in the reproduction and survival of plants. The model plant Arabidopsis thaliana represents the most thoroughly researched plant in terms of elucidating the biosynthetic routes, enzymes, encoding genes and regulatory aspects of the diverse compound classes originating from the basic phenylpropanoids. Descendants of this compounds, e.g. simple anthocyanins are often further modified by sequential hydroxylation, methylation, glucosylation and acylation which often results in complex anthocyanin structures such as the main anthocyanin found in Arabidopsis, i.e. -O-(2 [PMID 11830144]. Such modifications are discussed as metabolic events which may alter light-absorption properties, stabilize pigments, effect water solubility, lower enzymatic degradation and enhance their bioavailability in diet. The pathway depicted above describes the biosynthetic route of this compound also referred to as A11 according to the classification of [PMID 15807784]. Although the various steps leading to A11 have been enzymatically characterized and the reaction sequence is supported by experimental data certain modifications may still occur in a different order, for instance the xylosylation [PMID 21899608] or early acylation [PMID 17425720] of cyanidin-3-O-β-D-glucoside which is illustrated by the fork in the pathway which eventually merges into the formation of -O-xylosyl) 6. Nevertheless, in general the biosynthetic route to A11 is thought to proceed in a defined order rather than in a network of reactions [PMID 17425720]. Oftentimes enzymes catalyzing modification steps in secondary metabolism are characterized by broad substrate specificity and may not be identifiable through sequence homology which requires variegated approaches including transcriptomics and metabolomics analyses [PMID 17425720, 15807784, 17292360, 15908604]. The xylosylation at C-2" and the coumaryolation at C-6" appear to be the first modifications of cyanidin-3-O-β-D-glucoside because cyanidin 3,5-di-O-β-D-glucoside is not a suitable acceptor for the corresponding cyanidin 2"-xylosyltransferase [PMID 21899608] and cyanidin 6"-coumaroyltransferase [PMID 17425720]. Following the 5-O-glucosylation of -O-xylosyl) 6 [PMID 15807784] malonysation of the 5-Oglucose moiety is next because the cyanidin 5-O-glucoside 6"-O-malonyltransferase (5MaT) does not accept more advanced modified cyanide where the coumaroyl group has been further glucosylated [PMID 17292360]. In vivo experiments with Arabidopsis mutants with a knocked out serine carboxypeptidase-like (SCPL) enzyme that catalyzes sinapoylation indicate that this is the second to last step in the A11 formation [PMID 17600138] which biosynthesis is finalized by an acylglucose dependent anthocyanin glucosyltransferase [PMID 23298714].

Steps:
1. cyanidin + UDP-α-D-glucose => cyanidin-3-O-β-D-glucoside + UDP + H+ (EC 2.4.1.115; RXN1F-775)
   no enzyme is linked to this step in the database
2. cyanidin-3-O-β-D-glucoside + UDP-α-D-xylose => cyanidin 3-O-β-D-sambubioside + UDP + H+ (EC 2.4.2.51; RXN-15326)
   enzyme: cyanidin 3-O-glucoside 2''-O-xylosyltransferase, encoded by Vitvi19g00165, Vitvi19g00166, Vitvi19g00167, Vitvi19g00170, Vitvi19g00171, Vitvi19g00174, Vitvi19g00175, Vitvi19g00177, Vitvi19g01854, Vitvi19g04067, Vitvi19g04069, Vitvi19g04070, Vitvi19g04071, Vitvi19g04072, Vitvi19g04073, Vitvi19g04074, Vitvi19g04076
3. cyanidin 3-O-β-D-sambubioside + (E)-4-coumaroyl-CoA + H+ => cyanidin 3-O-β-D-(p-coumaroyl)-sambubioside + coenzyme A (EC 2.3.1; RXN-15329)
   no enzyme is linked to this step in the database
4. cyanidin-3-O-β-D-glucoside + (E)-4-coumaroyl-CoA => cyanidin 3-O-β-D-p-coumaroylglucoside + coenzyme A (EC 2.3.1; RXN-15327)
   no enzyme is linked to this step in the database
   follows step 1
5. cyanidin 3-O-β-D-p-coumaroylglucoside + UDP-α-D-xylose => cyanidin 3-O-β-D-(p-coumaroyl)-sambubioside + UDP (EC 2.4.2; RXN-15328)
   enzyme: cyanidin 3-O-p-coumaroylglucoside 2-O\"-xylosyltransferase, encoded by Vitvi19g00165, Vitvi19g00166, Vitvi19g00167, Vitvi19g00170, Vitvi19g00171, Vitvi19g00174, Vitvi19g00175, Vitvi19g00177, Vitvi19g01854, Vitvi19g04067, Vitvi19g04069, Vitvi19g04070, Vitvi19g04071, Vitvi19g04072, Vitvi19g04073, Vitvi19g04074, Vitvi19g04076
6. cyanidin 3-O-β-D-(p-coumaroyl)-sambubioside + UDP-α-D-glucose => cyanidin 3-O-[2"-O-(xylosyl)-6"-O-(p-coumaroyl) glucoside] 5-O-glucoside + UDP (EC 2.4.1; RXN-15330)
   no enzyme is linked to this step in the database
   follows step 3
7. cyanidin 3-O-[2"-O-(xylosyl)-6"-O-(p-coumaroyl) glucoside] 5-O-glucoside + malonyl-CoA + H+ => cyanidin 3-O-[2"-O-(xylosyl)-6"-O-(p-coumaroyl) glucoside] 5-O-malonylglucoside + coenzyme A (EC 2.3.1; RXN-15331)
   no enzyme is linked to this step in the database
8. cyanidin 3-O-[2"-O-(xylosyl)-6"-O-(p-coumaroyl) glucoside] 5-O-malonylglucoside + 1-O-sinapoyl-β-D-glucose => cyanidin 3-O-[2"-O-(2"'-O-(sinapoyl) xylosyl) 6"-O-(p-coumaroyl) glucoside] 5-O-[6""-O-(malonyl) glucoside + D-glucopyranose (EC 2.3.1; RXN-15332)
   no enzyme is linked to this step in the database
9. cyanidin 3-O-[2"-O-(2"'-O-(sinapoyl) xylosyl) 6"-O-(p-coumaroyl) glucoside] 5-O-[6""-O-(malonyl) glucoside + 1-O-sinapoyl-β-D-glucose => cyanidin 3-O-[2"-O-(2"'-O-(sinapoyl) xylosyl) 6"-O-(p-O-(glucosyl)-p-coumaroyl) glucoside] 5-O-[6""-O-(malonyl) glucoside + sinapate + H+ (EC 2.4.1; RXN-15333)
   no enzyme is linked to this step in the database

Genes (17): Vitvi19g00165, Vitvi19g00166, Vitvi19g00167, Vitvi19g00170, Vitvi19g00171, Vitvi19g00174, Vitvi19g00175, Vitvi19g00177, Vitvi19g01854, Vitvi19g04067, Vitvi19g04069, Vitvi19g04070, Vitvi19g04071, Vitvi19g04072, Vitvi19g04073, Vitvi19g04074, Vitvi19g04076
